Organism: Luteimonas deserti. Proteins placed by automatic annotation (unreviewed entries).

Sub-pathway: isopentenyl diphosphate from 1-deoxy-D-xylulose 5-phosphate
Step 1 of 6: 1-deoxy-D-xylulose-5-phosphate reductoisomerase (EC 1.1.1.267). Genes: dxr (H0E82_07480, A0A7Z0QPT7)
  2-C-methyl-D-erythritol 4-phosphate + NADP(+) = 1-deoxy-D-xylulose 5-phosphate + NADPH + H(+) [RHEA:13717]
Step 2 of 6: 2-C-methyl-D-erythritol 4-phosphate cytidylyltransferase (EC 2.7.7.60). Genes: ispD (H0E82_13585, A0A7Z0QTY9)
  2-C-methyl-D-erythritol 4-phosphate + CTP + H(+) = 4-CDP-2-C-methyl-D-erythritol + diphosphate [RHEA:13429]
Step 3 of 6: 4-(cytidine 5'-diphospho)-2-C-methyl-D-erythritol kinase (EC 2.7.1.148). Genes: ispE (H0E82_02740, A0A7Z0TXT8)
  4-CDP-2-C-methyl-D-erythritol + ATP = 4-CDP-2-C-methyl-D-erythritol 2-phosphate + ADP + H(+) [RHEA:18437]
Step 4 of 6: 2-C-methyl-D-erythritol 2,4-cyclodiphosphate synthase (EC 4.6.1.12). Genes: ispF (H0E82_13590, A0A7Z0QUQ6)
  4-CDP-2-C-methyl-D-erythritol 2-phosphate = 2-C-methyl-D-erythritol 2,4-cyclic diphosphate + CMP [RHEA:23864]
Step 5 of 6: (E)-4-hydroxy-3-methylbut-2-enyl-diphosphate synthase (flavodoxin) (EC 1.17.7.3). Genes: ispG (H0E82_15135, A0A7Z0TVP4)
  (2E)-4-hydroxy-3-methylbut-2-enyl diphosphate + oxidized [flavodoxin] + H2O + 2 H(+) = 2-C-methyl-D-erythritol 2,4-cyclic diphosphate + reduced [flavodoxin] [RHEA:43604]
Step 6 of 6: 4-hydroxy-3-methylbut-2-enyl diphosphate reductase (EC 1.17.7.4). Genes: ispH (H0E82_14385, A0A7Z0QV37)
  dimethylallyl diphosphate + 2 oxidized [2Fe-2S]-[ferredoxin] + H2O = (2E)-4-hydroxy-3-methylbut-2-enyl diphosphate + 2 reduced [2Fe-2S]-[ferredoxin] + 2 H(+) [RHEA:24825]
  isopentenyl diphosphate + 2 oxidized [2Fe-2S]-[ferredoxin] + H2O = (2E)-4-hydroxy-3-methylbut-2-enyl diphosphate + 2 reduced [2Fe-2S]-[ferredoxin] + 2 H(+) [RHEA:24488]

Pathway: isopentenyl diphosphate biosynthesis via DXP pathway (isoprenoid biosynthesis) in Luteimonas deserti.
